Pathway: Biosynthesis of various antibiotics - Nocardia sp. CS682
KEGG pathway noz00998
Organism: Nocardia sp. CS682 (Prokaryotes > Bacteria > Actinomycetota > Nocardia)
Projected from a reference pathway through KEGG orthologs, so not all of it need apply to this organism.
Class: Metabolism > Biosynthesis of other secondary metabolites

Reactions:
Anthraniloyl-CoA => 2-Methylquinolin-4-ol. Anthraniloyl-CoA + 2 Malonyl-CoA <=> 2-Methylquinolin-4-ol + 3 CO2 + 3 CoA (R12049, EC 2.3.1.-). Catalysed by acyl carrier protein: DMB37_01980, DMB37_04740, DMB37_20550, DMB37_29850, DMB37_31460, DMB37_35080, DMB37_37825.
Phosphoenolpyruvate <=> 3-Phosphonopyruvate (R00661, EC 5.4.2.9). Catalysed by phosphoenolpyruvate phosphomutase: DMB37_07995.
3-Phosphonopyruvate => Phosphonoacetaldehyde. 3-Phosphonopyruvate <=> Phosphonoacetaldehyde + CO2 (R04053, EC 4.1.1.82). Catalysed by phosphonopyruvate decarboxylase: aepY (DMB37_08000).
